Metabolic network maranas_iRS1597 of Arabidopsis thaliana (Mouse-ear cress): one group of reactions.

- 2-C-methyl-D-erythritol 2,4-cyclodiphosphate synthase (R05637_LSQBKT_c_RSQBKT_): CMP + 2-C-methyl-D-erythritol 2,4-cyclic diphosphate <=> 4-CDP-2-C-methyl-D-erythritol 2-phosphate [cytoplasm]. Genes: AT1G63970
- (R00434_LSQBKT_c_RSQBKT_): GTP => diphosphate + 3',5'-cyclic GMP [cytoplasm]. Genes: AT2G11890
- adenylate cyclase (R00089_LSQBKT_c_RSQBKT_): ATP => diphosphate + 3',5'-cyclic AMP [cytoplasm]. Genes: AT2G11890

Group: Lyases: phosphorus-oxygen lyases (EC 4.6)
